Organism: Fusarium coffeatum. Proteins placed by automatic annotation (unreviewed entries).

Sub-pathway: (R)-mevalonate from acetyl-CoA
Step 3 of 3: hydroxymethylglutaryl-CoA reductase (NADPH) (EC 1.1.1.34). Genes: FIESC28_01307 (A0A366S9P0)
  (R)-mevalonate + 2 NADP(+) + CoA = (3S)-3-hydroxy-3-methylglutaryl-CoA + 2 NADPH + 2 H(+) [RHEA:15989]

Pathway: (R)-mevalonate biosynthesis (metabolic intermediate biosynthesis) in Fusarium coffeatum.
